# Tryptophan metabolism - Luteibacter rhizovicinus DSM 16549
KEGG pathway lrz00380
Organism: Luteibacter rhizovicinus DSM 16549 (Prokaryotes > Bacteria > other Gammaproteobacteria > Luteibacter)
Derived from the reference map by orthology, which does not show that the pathway is active here.
Class: Metabolism > Amino acid metabolism

Tryptophan metabolism, tryptophan => kynurenine => 2-aminomuconate (module M00038, partly present):
1. L-Tryptophan => L-Formylkynurenine. L-Tryptophan + Oxygen <=> L-Formylkynurenine (R00678, EC 1.13.11.11). Catalysed by tryptophan 2,3-dioxygenase: BJI69_11160.
2. L-Formylkynurenine => L-Kynurenine. Reaction R01959. No gene is listed for this step.
3. L-Kynurenine => 3-Hydroxy-L-kynurenine. L-Kynurenine + Oxygen + NADPH + H+ <=> 3-Hydroxy-L-kynurenine + NADP+ + H2O (R01960, EC 1.14.13.9). Catalysed by kynurenine 3-monooxygenase: BJI69_16655.
4. 3-Hydroxy-L-kynurenine => 3-Hydroxyanthranilate. 3-Hydroxy-L-kynurenine + H2O <=> 3-Hydroxyanthranilate + L-Alanine (R02668, EC 3.7.1.3). Catalysed by kynureninase: BJI69_00640.
5. 3-Hydroxyanthranilate => 2-Amino-3-carboxymuconate semialdehyde. 3-Hydroxyanthranilate + Oxygen <=> 2-Amino-3-carboxymuconate semialdehyde (R02665, EC 1.13.11.6). Catalysed by 3-hydroxyanthranilate 3,4-dioxygenase: BJI69_18815.
6. 2-Amino-3-carboxymuconate semialdehyde => 2-Aminomuconate semialdehyde. 2-Amino-3-carboxymuconate semialdehyde <=> 2-Aminomuconate semialdehyde + CO2 (R04323, EC 4.1.1.45). Catalysed by aminocarboxymuconate-semialdehyde decarboxylase: BJI69_00630.
7. 2-Aminomuconate semialdehyde => 2-Aminomuconate. 2-Aminomuconate semialdehyde + NAD+ + H2O <=> 2-Aminomuconate + H+ + NADH (R03889, EC 1.2.1.32). Catalysed by aminomuconate-semialdehyde/2-hydroxymuconate-6-semialdehyde dehydrogenase: BJI69_00885.

Further reactions:
- 3-Hydroxyanthranilate => Cinnavalininate. 2 3-Hydroxyanthranilate + 4 Oxygen <=> Cinnavalininate + 2 Superoxide + 2 Hydrogen peroxide + 2 H+ (R02670, EC 1.11.1.21, 1.11.1.6). Catalysed by catalase: BJI69_16760, BJI69_15340, BJI69_19085, BJI69_15760; catalase-peroxidase: BJI69_18450.
- Indole-3-acetaldehyde => Indole-3-acetate. Indole-3-acetaldehyde + NAD+ + H2O <=> Indole-3-acetate + NADH + H+ (R02678, EC 1.2.1.3). Catalysed by aldehyde dehydrogenase (NAD+): BJI69_01035.
- (Indol-3-yl)acetamide => Indole-3-acetate. (Indol-3-yl)acetamide + H2O <=> Indole-3-acetate + Ammonia (R03096, EC 3.5.1.4). Catalysed by amidase: BJI69_15665, BJI69_19240.
- L-Formylkynurenine => Formylanthranilate. L-Formylkynurenine + H2O <=> Formylanthranilate + L-Alanine (R03936, EC 3.7.1.3). Catalysed by kynureninase: BJI69_00640.
- L-Kynurenine => Anthranilate. L-Kynurenine + H2O <=> Anthranilate + L-Alanine (R00987, EC 3.7.1.3). Catalysed by kynureninase: BJI69_00640.
- 3-Hydroxykynurenamine => 4,8-Dihydroxyquinoline. 3-Hydroxykynurenamine + Oxygen <=> 4,8-Dihydroxyquinoline + Ammonia + Hydrogen peroxide (R04907, EC 1.4.3.4). Catalysed by monoamine oxidase: BJI69_02735.
- 2-Oxoadipate => Glutaryl-CoA. 2-Oxoadipate + CoA + NAD+ <=> Glutaryl-CoA + CO2 + NADH + H+ (R01933, EC 1.2.1.-). Catalysed by dihydrolipoyl dehydrogenase: BJI69_10205, BJI69_21165; 2-oxoglutarate dehydrogenase E2 component (dihydrolipoamide succinyltransferase): BJI69_21160.
- Glutaryl-CoA => Crotonoyl-CoA. Glutaryl-CoA + Electron-transferring flavoprotein <=> Crotonoyl-CoA + Reduced electron-transferring flavoprotein + CO2 (R02488, EC 1.3.8.6). Catalysed by glutaryl-CoA dehydrogenase: BJI69_01305.
- Crotonoyl-CoA => (S)-3-Hydroxybutanoyl-CoA. (S)-3-Hydroxybutanoyl-CoA <=> Crotonoyl-CoA + H2O (R03026, EC 4.2.1.17). Catalysed by 3-hydroxyacyl-CoA dehydrogenase / enoyl-CoA hydratase / 3-hydroxybutyryl-CoA epimerase: BJI69_16115.
- (S)-3-Hydroxybutanoyl-CoA => Acetoacetyl-CoA. (S)-3-Hydroxybutanoyl-CoA + NAD+ <=> Acetoacetyl-CoA + NADH + H+ (R01975, EC 1.1.1.35). Catalysed by 3-hydroxyacyl-CoA dehydrogenase / enoyl-CoA hydratase / 3-hydroxybutyryl-CoA epimerase: BJI69_16115.
- Acetoacetyl-CoA => Acetyl-CoA. 2 Acetyl-CoA <=> CoA + Acetoacetyl-CoA (R00238, EC 2.3.1.9). Catalysed by acetyl-CoA C-acetyltransferase: BJI69_08415, BJI69_01225.
- 2-Aminomuconate => gamma-Oxalocrotonate. 2-Aminomuconate + H2O <=> gamma-Oxalocrotonate + Ammonia (R03887, EC 3.5.99.5). Catalysed by 2-aminomuconate deaminase: BJI69_00890.
- 5-Hydroxykynurenamine => 4,6-Dihydroxyquinoline. 5-Hydroxykynurenamine + H2O + Oxygen <=> 4,6-Dihydroxyquinoline + Ammonia + Hydrogen peroxide + H2O (R04908, EC 1.4.3.4). Catalysed by monoamine oxidase: BJI69_02735.
- Serotonin => 5-Hydroxyindoleacetaldehyde. Serotonin + H2O + Oxygen <=> 5-Hydroxyindoleacetaldehyde + Ammonia + Hydrogen peroxide (R02908, EC 1.4.3.4). Catalysed by monoamine oxidase: BJI69_02735.
- 5-Hydroxyindoleacetaldehyde => 5-Hydroxyindoleacetate. 5-Hydroxyindoleacetaldehyde + NAD+ + H2O <=> 5-Hydroxyindoleacetate + H+ + NADH (R04903, EC 1.2.1.3). Catalysed by aldehyde dehydrogenase (NAD+): BJI69_01035.
- Tryptamine => Indole-3-acetaldehyde. Tryptamine + H2O + Oxygen <=> Indole-3-acetaldehyde + Ammonia + Hydrogen peroxide (R02173, EC 1.4.3.4). Catalysed by monoamine oxidase: BJI69_02735.
